Type IV secretion system in Amycolatopsis mediterranei S699

Genome GCF_000220945.1 (Actinomycetota); 3 of 18 orthologous groups present.

- VirB4, Type IV secretion system ATPase VirB4 (COG3451): RAM_RS05975 (WP_013223090.1, 984 aa), RAM_RS36755 (WP_014467600.1, 855 aa)
- VirD4, Type IV secretion/DNA transfer system ATPase VirD4/TraG/TraD (COG3505): RAM_RS10700 (WP_013224006.1, 720 aa), RAM_RS36715 (WP_230468527.1, 724 aa), RAM_RS43860 (WP_013230432.1, 460 aa)
- TraF, Type IV secretion/DNA transfer system protease TraF (COG4959): RAM_RS41015 (WP_013229876.1, 143 aa), RAM_RS47430 (WP_230468786.1, 259 aa)
Not found in this genome: VirB1 (COG6031), VirB2 (COG3838), VirB3 (COG3702), VirB5 (COG6032), VirB6 (COG3704), VirB7 (COG6033), VirB8 (COG3736), VirB9 (COG3504), VirB10 (COG2948), VirB11 (COG0630), VirD2 (COG3843), VirJ (COG3946), TrbD (COG5268), TrbF (COG3701), TrbL (COG3846)
